XMP biosynthesis via de novo pathway in Flexivirga oryzae

Class: Purine metabolism. Proteins placed by automatic annotation (unreviewed entries).

Sub-pathway: XMP from IMP
Step 1 of 1: IMP dehydrogenase (EC 1.1.1.205). Genes: guaB (FHU39_002601, A0A839N5R0)
  IMP + NAD(+) + H2O = XMP + NADH + H(+) [RHEA:11708]
